One subsystem of AGORA2 Campylobacter hyointestinalis subsp hyointestinalis LMG 9260, a genome-scale metabolic model of Campylobacter hyointestinalis subsp hyointestinalis LMG 9260, version 2.01: 11 reactions and 8 genes.

1. 3,4-Dihydroxy-2-butanone-4-phosphate synthase, EC 4.1.99.12
   D-ribulose 5-phosphate(2-) -> 3,4-dihydroxy-2-butanone 4-phosphate + Formate + proton  (cytosol)
   Genes: (g.240203.CDS.241 or g.240203.CDS.414) and g.240203.CDS.414
   MetaNetX MNXR26412

2. riboflavin synthase, EC 2.5.1.9
   4-(1-D-Ribitylamino)-5-aminouracil + 3,4-dihydroxy-2-butanone 4-phosphate -> 6,7-Dimethyl-8-(1-D-ribityl)lumazine + 2 Water + hydrogenphosphate  (cytosol)
   Genes: g.240203.CDS.1375
   MetaNetX MNXR82301

3. riboflavin synthase, EC 2.5.1.9
   2 6,7-Dimethyl-8-(1-D-ribityl)lumazine -> 4-(1-D-Ribitylamino)-5-aminouracil + Riboflavin  (cytosol)
   Genes: g.240203.CDS.859
   MetaNetX MNXR84099

4. Riboflavin Kinase, EC 2.7.1.26
   ATP + Riboflavin -> ADP + FMN + proton  (cytosol)
   Genes: g.240203.CDS.1233 and g.240203.CDS.1233
   KEGG R00549; MetaNetX MNXR103429

5. FMN Adenylyltransferase, EC 2.7.7.2
   ATP + FMN + proton -> Flavin adenine dinucleotide oxidized + Diphosphate  (cytosol)
   Genes: g.240203.CDS.1233 and g.240203.CDS.1233
   Rhea 17240; KEGG R00161; MetaNetX MNXR95501

6. Ferroxidase, EC 1.16.3.1
   4 Fe2+ + 4 proton + O2 -> 4 Fe3+ + 2 Water  (cytosol)
   Genes: g.240203.CDS.985
   MetaNetX MNXR2250

7. GTP cyclohydrolase II, EC 3.5.4.25
   GTP + 3 Water -> 2,5-Diamino-6-hydroxy-4-(5-phosphoribosylamino)-pyrimidine + Formate + 2 proton + Diphosphate  (cytosol)
   Genes: g.240203.CDS.414 or g.240203.CDS.241
   MetaNetX MNXR2835

8. diaminohydroxyphosphoribosylaminopyrimidine deaminase, EC 3.5.4.26
   2,5-Diamino-6-hydroxy-4-(5-phosphoribosylamino)-pyrimidine + Water + proton -> 5-Amino-6-(5-phosphoribosylamino)uracil + Ammonium  (cytosol)
   Genes: g.240203.CDS.387 and g.240203.CDS.387
   MetaNetX MNXR82287

9. 5-amino-6-(5-phosphoribosylamino)uracil reductase, EC 1.1.1.193
   5-Amino-6-(5-phosphoribosylamino)uracil + proton + Nicotinamide adenine dinucleotide phosphate - reduced -> 5-Amino-6-(5-phosphoribitylamino)uracil + Nicotinamide adenine dinucleotide phosphate  (cytosol)
   Genes: g.240203.CDS.387 or g.240203.CDS.387
   MetaNetX MNXR745

10. pyrimidine phosphatase, EC 3.1.3.-
   5-Amino-6-(5-phosphoribitylamino)uracil + Water -> 4-(1-D-Ribitylamino)-5-aminouracil + hydrogenphosphate  (cytosol)
   MetaNetX MNXR4352

11. GTP diphosphokinase, EC 2.7.6.5
   ATP + GTP -> AMP + Guanosine 3-diphosphate 5-triphosphate + proton  (cytosol)
   Genes: g.240203.CDS.1170
   MetaNetX MNXR69192

Subsystem: Vitamin B2 metabolism